One subsystem of EMBL GEMs Mycobacterium iranicum DSM 45541, a genome-scale metabolic model of Mycobacterium iranicum DSM 45541: 24 reactions and 39 genes.
The model file names no subsystems; reactions are grouped by the subsystem or pathway that their identifiers have in BiGG, VMH, KEGG or MetaCyc, so a group may be only a fragment of its pathway.

reaction | equation | compartment | EC | gene rule | PMID
Alcohol dehydrogenase (ethanol, NADP) | Ethanol + NADP+ ⇌ Acetaldehyde + H+ + NADPH | cytosol | 1.1.1.1, 1.1.1.184, 1.1.1.2 | ACZ02S_RS15355 [WP_036464100_1] or WP_085171529.1 or ACZ02S_RS02560 [WP_085177498_1] | -
Enolase | D-Glycerate 2-phosphate ⇌ H2O + Phosphoenolpyruvate | cytosol | 4.2.1.11 | eno [WP_024448029_1] | -
Pyruvate kinase | ADP + H+ + Phosphoenolpyruvate → ATP + Pyruvate | cytosol | 2.7.1.40 | pyk [WP_024444318_1] | -
L-lactate dehydrogenase | L-Lactate + NAD+ ⇌ H+ + NADH + Pyruvate | cytosol | 1.1.1.27 | mftD [WP_085172956_1] | -
Pyruvate dehydrogenase | CoA + NAD+ + Pyruvate → Acetyl-CoA + CO2 + NADH | cytosol | 2.3.1.12 | lpdA [WP_085173699_1] and WP_085173886.1 and WP_085173963.1 | -
Phosphoenolpyruvate synthase | ATP + H2O + Pyruvate → AMP + 2 H+ + Phosphoenolpyruvate + Phosphate | cytosol | 2.7.9.2 | WP_085177083.1 or WP_085177244.1 | -
Glycine-cleavage complex | NAD+ + Dihydrolipolprotein → H+ + NADH + Lipoylprotein | cytosol | 1.8.1.4 | WP_024448929.1 and WP_085174395.1 | -
Hexokinase (D-glucose:ATP) | ATP + D-Glucose → ADP + D-Glucose 6-phosphate + H+ | cytosol | 2.7.1.2 | ACZ02S_RS24570 [WP_024448452_1] or WP_085173015.1 or WP_085174760.1 | -
Glucose-6-phosphate isomerase | D-Glucose 6-phosphate ⇌ D-Fructose 6-phosphate | cytosol | 5.3.1.9 | WP_024448435.1 | -
Fructose 6-phosphate aldolase | D-Fructose 6-phosphate ⇌ Dihydroxyacetone + Glyceraldehyde 3-phosphate | cytosol | 4.1.2 | - | -
Fructose-bisphosphate aldolase | D-Fructose 1,6-bisphosphate ⇌ Dihydroxyacetone phosphate + Glyceraldehyde 3-phosphate | cytosol | 4.1.2.13 | WP_085175542.1 or fbaA [WP_085177612_1] | -
Triose-phosphate isomerase | Dihydroxyacetone phosphate ⇌ Glyceraldehyde 3-phosphate | cytosol | 5.3.1.1 | WP_024447694.1 | -
Glyceraldehyde-3-phosphate dehydrogenase | Glyceraldehyde 3-phosphate + NAD+ + Phosphate ⇌ 3-Phospho-D-glyceroyl phosphate + H+ + NADH | cytosol | 1.2.1.59 | gap [WP_024447692_1] | -
Phosphoglycerate kinase | 3-Phospho-D-glycerate + ATP ⇌ 3-Phospho-D-glyceroyl phosphate + ADP | cytosol | 2.7.2.3 | ACZ02S_RS13330 [WP_024447693_1] | -
Phosphofructokinase | ATP + D-Fructose 6-phosphate → ADP + D-Fructose 1,6-bisphosphate + H+ | cytosol | 2.7.1.11 | WP_085171543.1 or (ACZ02S_RS10005 [WP_024447855_1] and WP_024449050.1) | -
Fructose-bisphosphatase | D-Fructose 1,6-bisphosphate + H2O → D-Fructose 6-phosphate + Phosphate | cytosol | 3.1.3.11 | WP_085171631.1 or glpX [WP_085175812_1] | -
PEPCK re | GTP + Oxaloacetate → CO2 + GDP + Phosphoenolpyruvate | cytosol | 4.1.1.32 | ACZ02S_RS01210 [WP_024449364_1] | -
Phosphoglycerate mutase | D-Glycerate 2-phosphate ⇌ 3-Phospho-D-glycerate | cytosol | 5.4.2.12 | WP_024444569.1 or ACZ02S_RS17265 [WP_024445771_1] or ACZ02S_RS03465 [WP_024446071_1] or WP_085173914.1 or WP_085174310.1 | -
1,4-alpha-glucan branching enzyme (glycogen -> bglycogen) | Glycogen → Branching glycogen | cytosol | 2.4.1.18 | WP_085177882.1 | -
Glycogen phosphorylase | Branching glycogen + Phosphate → D-Glucose 1-phosphate | cytosol | 2.4.1.1 | WP_085173158.1 | -
Glucose-1-phosphate adenylyltransferase | ATP + D-Glucose 1-phosphate + H+ → ADPglucose + Diphosphate | cytosol | 2.7.7.27 | WP_085172412.1 | -
Glycogen synthase (ADPGlc) | ADPglucose → ADP + Glycogen + H+ | cytosol | 2.4.1.21 | - | -
Glycogen phosphorylase | Glycogen + Phosphate → D-Glucose 1-phosphate | cytosol | - | WP_085173158.1 or WP_085177880.1 or WP_085177882.1 | -
Glycogen debranching enzyme (bglycogen -> glycogen) | Branching glycogen → Glycogen | cytosol | 2.4.1.18 | WP_024444172.1 or WP_085175764.1 | -

Subsystem: Glycolysis / Gluconeogenesis